Exopolysaccharide biosynthesis - Marinomonas pontica
KEGG pathway mpon00543
Organism: Marinomonas pontica (Prokaryotes > Bacteria > other Gammaproteobacteria > Marinomonas)
Derived from the reference map by orthology, which does not show that the pathway is active here.
Only part of this genome's gene assignments is listed here.
Class: Metabolism > Glycan biosynthesis and metabolism

Extracellular polysaccharides or exopolysaccharides (EPS) are diverse macromolecules synthesized by microorganisms and secreted into the surrounding environment. Major parts of biofilms for bacterial communities are formed by exopolysaccharides, such as colonic acid, alginate, Psl polysaccharide, poly-N-acetyl-glucosamine and vibrio polysaccharide. Other examples of EPSs include amylovoran and stewartan in plant-pathogenic bacteria, as well as industrially used xanthan.

Genes
* cysE (MACH16_23820): serine O-acetyltransferase [K00640; EC 2.3.1.30]
